Organism: Brassica rapa
Source: MapMan bin assignment (PLAZA 5.0)

Genes assigned to this bin (10):
BraA01t00210Z, BraA01t03641Z, BraA03t13245Z, BraA03t15506Z, BraA07t28216Z, BraA07t28254Z, BraA07t28255Z, BraA07t28259Z, BraA08t34189Z, BraA09t36837Z

MapMan bin: Solute transport > carrier-mediated transport > MFS superfamily > SP family > polyol/monosaccharide transporter (PLT)
Identifier: 24.2.2.1.7
Parent bin: Solute transport > carrier-mediated transport > MFS superfamily > SP family
